Pathway: RNA polymerase - Roseomonas sp. FDAARGOS_362
KEGG pathway ros03020
Organism: Roseomonas sp. FDAARGOS_362 (Prokaryotes > Bacteria > Alphaproteobacteria > Roseomonas)
Projected from a reference pathway through KEGG orthologs, so not all of it need apply to this organism.
Class: Genetic Information Processing > Transcription

## Genes
rpoB (CTJ15_22565): DNA-directed RNA polymerase subunit beta [K03043; EC 2.7.7.6]
rpoC (CTJ15_22570): DNA-directed RNA polymerase subunit beta' [K03046; EC 2.7.7.6]
CTJ15_22715: DNA-directed RNA polymerase subunit alpha [K03040; EC 2.7.7.6]
CTJ15_08525: DNA-directed RNA polymerase subunit omega [K03060; EC 2.7.7.6]
